Severe drought

Organism: Setaria italica
Source: Plant Reactome R-SIT-9928831

Inferred computationally, by protein orthology, from the curated rice pathway; names of forms and residue numbers follow that pathway's proteins.

Part of: Flowering under drought stress

Steps (the source gives no order; links and order are inferred where one step's product is used by another):

1. Expression of RCN1
Outputs: Homologues of RCN1
Location: nucleoplasm
Activators (+): LOC101776070
Where:
  Homologues of RCN1 = any of LOC101754283, LOC101781281
Followed by: step 2

2. Translocation of RCN1
Reaction: Homologues of RCN1 [nucleoplasm] → Homologues of RCN1 [cytosol]
Followed by: step 3

3. Formation of RCN:14-3-3 tetramer
Reaction: 2 Homologues of GF14C + 2 Homologues of RCN1 → RCN:14-3-3 tetramer
Location: cytosol
Where:
  Homologues of GF14C = any of LOC101754220, LOC101760336
  RCN:14-3-3 tetramer = complex of 2 Homologues of GF14C, 2 Homologues of RCN1
Followed by: step 4

4. Translocation of RCN:14-3-3 tetramer
Reaction: RCN:14-3-3 tetramer [cytosol] → RCN:14-3-3 tetramer [nucleoplasm]
Followed by: step 5

5. Formation of florigen repression complex
Reaction: RCN:14-3-3 tetramer + 2 phospho-SETIT_031077mg (LOC101786916) → Florigen repression complex
Location: nucleoplasm
Where:
  phospho-SETIT_031077mg (LOC101786916): with phosphorylated residue
  Florigen repression complex = complex of RCN:14-3-3 tetramer, 2 phospho-SETIT_031077mg (LOC101786916)

6. Expression of WRKY104
Outputs: Homologues of WRKY104
Location: nucleoplasm
Where:
  Homologues of WRKY104 = any of LOC101752790, LOC101773323
Followed by: step 7

7. Expression of Ehd1
Outputs: LOC101758368
Location: nucleoplasm
Inhibited by: Homologues of WRKY104

Members (9): LOC101752790, LOC101754220, LOC101754283, LOC101758368, LOC101760336, LOC101773323, LOC101776070, LOC101781281, LOC101786916